Type V secretion system in Moellerella wisconsensis W65

Genome GCF_022592395.1 (Gammaproteobacteria); 2 of 4 orthologous groups present.

- FhaC, Two-partner (type Vb) secretion system  protein, HlyB/FhaC/ShlB/HecB family (COG2831): MNY66_RS00985 (WP_047255355.1, 554 aa), MNY66_RS03100 (WP_241501419.1, 571 aa), MNY66_RS12075 (WP_241500979.1, 561 aa)
- TamB, Autotransporter translocation and assembly protein TamB (COG2911): MNY66_RS14460 (WP_277629372.1, 1278 aa)
Not found in this genome: Hia (COG5295), EstA (COG5571)
